# Sulfur relay system - Cupriavidus malaysiensis
KEGG pathway cup04122
Organism: Cupriavidus malaysiensis (Prokaryotes > Bacteria > Betaproteobacteria > Cupriavidus)
Genes are placed on KEGG's reference pathway by orthology. The organism may not use every step.
Only part of this genome's gene assignments is listed here.
Class: Genetic Information Processing > Folding, sorting and degradation

[Interactions and regulation (reference wiring, genes placed by orthology)]
BKK80_07930 [iscS]/BKK80_30825 [iscS] activates BKK80_16320 [TST].
BKK80_07930 [iscS]/BKK80_30825 [iscS] activates BKK80_03400 [moeB].

[Genes]
BKK80_18025: tRNA 2-thiouridine(34) synthase MnmA [K00566; EC 2.8.1.13]
BKK80_16320: sulfurtransferase [K01011; EC 2.8.1.1, 2.8.1.2]
BKK80_14275: molybdenum cofactor biosynthesis protein MoaE [K03635; EC 2.8.1.12]
BKK80_32685: molybdenum cofactor biosynthesis protein MoaE [K03635; EC 2.8.1.12]
BKK80_04710: molybdenum cofactor biosynthesis protein C [K03637; EC 4.6.1.17]
BKK80_15665: cyclic pyranopterin phosphate synthase [K03639; EC 4.1.99.22]
BKK80_32680: cyclic pyranopterin phosphate synthase [K03639; EC 4.1.99.22]
BKK80_16170: molybdopterin adenylyltransferase [K03831; EC 2.7.7.75]
BKK80_07930: IscS subfamily cysteine desulfurase [K04487; EC 2.8.1.7]
BKK80_30825: TIGR01244 family protein [K04487; EC 2.8.1.7]
BKK80_03400: molybdopterin biosynthesis protein MoeB [K21029; EC 2.7.7.80]
